Pathway: Taurine and hypotaurine metabolism - Rhodococcus jostii
KEGG pathway rha00430
Organism: Rhodococcus jostii (Prokaryotes > Bacteria > Actinomycetota > Rhodococcus)
Genes are placed on KEGG's reference pathway by orthology. The organism may not use every step.
Class: Metabolism > Metabolism of other amino acids

Phosphate acetyltransferase-acetate kinase pathway, acetyl-CoA => acetate (module M00579, complete in this genome)
(1) Acetyl-CoA <=> Acetyl phosphate. Acetyl-CoA + Orthophosphate <=> CoA + Acetyl phosphate (R00230, EC 2.3.1.8). Catalysed by phosphate acetyltransferase: pta (RHA1_ro02197).
(2) Acetyl phosphate <=> Acetate. ATP + Acetate <=> ADP + Acetyl phosphate (R00315, EC 2.7.2.1). Catalysed by acetate kinase: askA (RHA1_ro02196).

Further reactions
L-Cysteate => Taurine. L-Cysteate <=> Taurine + CO2 (R01682, EC 4.1.1.15). Catalysed by glutamate decarboxylase: gadA (RHA1_ro06016).
2-Oxoglutarate + Taurine => L-Glutamate + Sulfoacetaldehyde. Taurine + 2-Oxoglutarate <=> Sulfoacetaldehyde + L-Glutamate (R01684, EC 2.6.1.55). Catalysed by taurine---2-oxoglutarate transaminase: gabT1 (RHA1_ro04469).
Sulfoacetaldehyde => Acetyl phosphate + Sulfite. Sulfoacetaldehyde + Orthophosphate <=> Acetyl phosphate + Sulfite (R05651, EC 2.3.3.15). Catalysed by sulfoacetaldehyde acetyltransferase: xsc (RHA1_ro03582).
L-Glutamate => 2-Oxoglutarate. L-Glutamate + NAD+ + H2O <=> 2-Oxoglutarate + Ammonia + NADH + H+ (R00243, EC 1.4.1.2). Catalysed by glutamate dehydrogenase: RHA1_ro04644, RHA1_ro01393.
Taurine => 5-L-Glutamyl-taurine. (5-L-Glutamyl)-peptide + Taurine <=> Peptide + 5-L-Glutamyl-taurine (R01687, EC 2.3.2.2). Catalysed by gamma-glutamyltranspeptidase / glutathione hydrolase: RHA1_ro04377, RHA1_ro04237.
Taurine => Aminoacetaldehyde + Sulfite. Taurine + 2-Oxoglutarate + Oxygen <=> Sulfite + Aminoacetaldehyde + Succinate + CO2 (R05320, EC 1.14.11.17). Catalysed by taurine dioxygenase: tauD (RHA1_ro02477).
L-Alanine <=> Pyruvate. L-Alanine + NAD+ + H2O <=> Pyruvate + Ammonia + NADH + H+ (R00396, EC 1.4.1.1). Catalysed by alanine dehydrogenase: ald2 (RHA1_ro04466), ald1 (RHA1_ro03547).
3-Sulfino-L-alanine => Hypotaurine. 3-Sulfino-L-alanine <=> Hypotaurine + CO2 (R02466, EC 4.1.1.15). Catalysed by glutamate decarboxylase: gadA.

Modules complete in this genome
Phosphate acetyltransferase-acetate kinase pathway, acetyl-CoA => acetate (M00579)
